Nitrate reduction (assimilation) in Lentinus tigrinus ALCF2SS1-6

Class: Nitrogen metabolism. Proteins placed by automatic annotation (unreviewed entries).

Member: nitrite reductase [NAD(P)H] (EC 1.7.1.4); nitrite reductase (NADH) (EC 1.7.1.15). Genes: L227DRAFT_508697 (A0A5C2RYZ7)
  NH4(+) + 3 NAD(+) + 2 H2O = nitrite + 3 NADH + 5 H(+) [RHEA:24628]
  NH4(+) + 3 NADP(+) + 2 H2O = nitrite + 3 NADPH + 5 H(+) [RHEA:24632]
